Dorso-ventral axis formation - Hyaena hyaena (striped hyena)
KEGG pathway hhv04320
Organism: Hyaena hyaena (striped hyena) (Eukaryotes > Animals > Mammals > Carnivora)
Derived from the reference map by orthology, which does not show that the pathway is active here.
Class: Organismal Systems > Development and regeneration

[Interactions and regulation (reference wiring, genes placed by orthology)]
EGFR activates GRB2.
SOS2/SOS1 binds GRB2.
KRAS binds GRB2.
KRAS activates BRAF.
BRAF phosphorylates MAP2K1.
MAP2K1 phosphorylates MAPK1/MAPK3.
MAPK1/MAPK3 phosphorylates ETS1.
MAPK1/MAPK3 inhibits ETV7/ETV6.

[Genes]
SPIRE1 (120220199): spire [K02098]
SPIRE2 (120227941): spire [K02098]
PIWIL3 (120227500): aubergine [K02156]
PIWIL2 (120239485): aubergine [K02156]
PIWIL1 (120243440): aubergine [K02156]
PIWIL4 (120247197): aubergine [K02156]
FMN2 (120220334): formin-2 isoform X1 [K02184]
NOTCH1 (120221947): neurogenic locus notch homolog protein 1 isoform X1 [K02599]
CPEB1 (120220001): cytoplasmic polyadenylation element-binding protein 1 isoform X1 [K02602]
120223984: cytoplasmic polyadenylation element-binding protein 4 [K02602]
CPEB3 (120230573): cytoplasmic polyadenylation element-binding protein 3 isoform X1 [K02602]
CPEB4 (120234108): cytoplasmic polyadenylation element-binding protein 4 [K02602]
CPEB2 (120238000): cytoplasmic polyadenylation element-binding protein 2 isoform X1 [K02602]
ETS1 (120237105): protein C-ets-1 isoform X1 [K02678]
SOS2 (120220282): son of sevenless homolog 2 isoform X1 [K03099]
SOS1 (120244628): son of sevenless homolog 1 isoform X1 [K03099]
ETV7 (120233817): ETS translocation variant 6/7 [K03211]
ETV6 (120236897): ETS translocation variant 6/7 [K03211]
EGFR (120238884): epidermal growth factor receptor isoform X1 [K04361; EC 2.7.10.1]
GRB2 (120228194): growth factor receptor-bound protein 2 [K04364]
BRAF (120232948): serine/threonine-protein kinase B-raf isoform X1 [K04365; EC 2.7.11.1]
MAP2K1 (120221655): dual specificity mitogen-activated protein kinase kinase 1 [K04368; EC 2.7.12.2]
MAPK1 (120238830): mitogen-activated protein kinase 1 isoform X1 [K04371; EC 2.7.11.24]
MAPK3 (120242212): mitogen-activated protein kinase 3 isoform X1 [K04371; EC 2.7.11.24]
KRAS (120223531): GTPase KRas [K07827]
NOTCH2 (120247643): neurogenic locus notch homolog protein 2 [K20994]
NOTCH3 (120239157): neurogenic locus notch homolog protein 3 [K20995]
NOTCH4 (120221936): neurogenic locus notch homolog protein 4 [K20996]
